Clusters of the STRING functional association network
Organism: Cavia porcellus

Mitochondrial DNA replication, and Exonuclease, RNase T/DNA polymerase III: TWNK, POLN, SSBP1, DIS3L2, POLG2, POLG, TRNT1, REXO5, HELQ, SUPV3L1, REXO2, PNPT1, REXO1, TREX1, TREX2, Rnaseh1
Mitochondrial RNA 3-end processing, and RNA exonuclease 1-like, exonuclease domain: DIS3L2, TRNT1, REXO5, SUPV3L1, REXO2, PNPT1, REXO1
Mixed, incl. JUN phosphorylation, and JUN kinase kinase activity: MAPK8IP3, MAP2K4, MAP3K1, MAP2K7, MAPK8, SPAG9, MAPK9, MAP3K11, MAPK8IP2, MAPK8IP1
Mitochondrial DNA replication, and DNA polymerase A domain: TWNK, POLN, SSBP1, HELQ, Rnaseh1
Mitogen-activated protein (MAP) kinase, JNK, and JUN kinase kinase activity: MAPK8IP3, MAP2K4, MAP3K1, MAPK8, MAPK9
Mixed, incl. Transcription from mitochondrial promoters, and PPR repeat: Lrpprc, Slirp, LOC100713838, MTERF3, MTERF1, MTPAP, FASTKD2, TEFM, Tfb2m, POLRMT, NGRN, TFAM
PPR repeat, and Mitochondrial ribosome assembly: Lrpprc, Slirp, LOC100713838, MTERF3, MTPAP, FASTKD2, NGRN
Transcription from mitochondrial promoters: MTERF1, TEFM, Tfb2m, POLRMT, TFAM
Ribonuclease P complex, and tRNA (Guanine-1)-methyltransferase: POP1, POP4, RPP14, H0V3Y8_CAVPO, POP7, RPP21, TRMT10B, TRMT10A, POP5, RPP38, H0VYB0_CAVPO, C18orf21, TMEM203, RPP25L, RPP40, RPP30, HSD17B10, LOC100715013
Ribonuclease P RNA binding: POP1, POP4, RPP14, POP7, RPP21, POP5, RPP38, TMEM203, RPP25L, RPP40, RPP30
Ribonuclease P RNA binding: POP1, POP4, RPP14, RPP21, POP5, RPP30
tRNA (Guanine-1)-methyltransferase, and Mitochondrial tRNA 5-end processing: H0V3Y8_CAVPO, TRMT10B, TRMT10A, HSD17B10, LOC100715013
Spliceosomal snRNP complex: SF3B3, DDX23, SNRNP40, Lrrc51, SNRPA1, SNRNP200, PRPF6, PRPF3, SF3B4, SF3B2, SNRPC, SF3A3, SF3B1, PRPF8, Prpf4, PRPF31, SF3B5, SNRPF, LSM7, SF3A1, H0VWB7_CAVPO, SNRPN, SART1, LSM2, SNRNP70, H0W5H1_CAVPO, SNRPD2, TXNL4A, SNRPE, ENSCPOP00000023240, LOC100718862, SNRPD2-2, DDX46, SNRPD3, LOC100721790, SNU13, SNRPA, RBM41, EFTUD2, PHF5A, SNRPB2, LOC100716956, ENSCPOP00000028015, LSM6, LSM3, SNRPG, LSM8, ENSCPOP00000029914, SF3A2, LSM1, SF3B6, PPIH, SNRPD1, SPACA6, LSM5, Lsm4, ENSCPOP00000032838
Spliceosomal snRNP complex: SF3B3, DDX23, SNRNP40, SNRPA1, SNRNP200, PRPF6, PRPF3, SF3B4, SF3B2, SNRPC, SF3A3, SF3B1, PRPF8, Prpf4, PRPF31, SF3B5, SNRPF, LSM7, SF3A1, SNRPN, SART1, LSM2, SNRNP70, H0W5H1_CAVPO, SNRPD2, TXNL4A, ENSCPOP00000023240, LOC100718862, SNRPD2-2, DDX46, SNRPD3, SNU13, SNRPA, EFTUD2, PHF5A, SNRPB2, ENSCPOP00000028015, LSM6, LSM3, SNRPG, LSM8, ENSCPOP00000029914, SF3A2, LSM1, SF3B6, PPIH, SNRPD1, SPACA6, LSM5, Lsm4, ENSCPOP00000032838
Spliceosomal snRNP complex: SF3B3, DDX23, SNRNP40, SNRPA1, SNRNP200, PRPF6, PRPF3, SF3B4, SF3B2, SNRPC, SF3A3, SF3B1, PRPF8, Prpf4, PRPF31, SF3B5, SNRPF, SF3A1, SNRPN, SART1, SNRNP70, H0W5H1_CAVPO, SNRPD2, TXNL4A, LOC100718862, SNRPD2-2, DDX46, SNRPD3, SNU13, SNRPA, EFTUD2, PHF5A, SNRPB2, SNRPG, SF3A2, SF3B6, PPIH, SNRPD1
U2 snRNP, and U1 snRNP binding: SF3B3, SNRPA1, SF3B4, SF3B2, SNRPC, SF3A3, SF3B1, SF3B5, SNRPF, SF3A1, SNRPN, SNRNP70, H0W5H1_CAVPO, SNRPD2, SNRPD2-2, DDX46, SNRPD3, SNRPA, PHF5A, SNRPB2, SNRPG, SF3A2, SF3B6, SNRPD1
U2 snRNP: SF3B3, SNRPA1, SF3B4, SF3B2, SF3A3, SF3B1, SF3B5, SF3A1, DDX46, PHF5A, SF3A2, SF3B6
Mixed, incl. U2-type prespliceosome assembly, and PSP, proline-rich: SNRPA1, SF3B2, SF3A3, SF3B1, SF3A1, DDX46, SF3A2
Splicing factor binding, and CPSF A subunit region: SF3B3, SF3B4, SF3B5, PHF5A, SF3B6
pICln-Sm protein complex, and Small ribonucleoprotein associated, SmB/SmN: SNRPC, SNRPF, SNRPN, SNRPD2, SNRPD3, SNRPD1
U4/U6 x U5 tri-snRNP complex: DDX23, SNRNP40, SNRNP200, PRPF6, PRPF3, PRPF8, Prpf4, PRPF31, SART1, TXNL4A, SNU13, EFTUD2, PPIH
Mixed, incl. U5 snRNA binding, and Dim1 family: DDX23, SNRNP40, PRPF6, PRPF8, TXNL4A, EFTUD2
Lsm2-8 complex: LSM7, LSM6, LSM8, LSM5, Lsm4
Transcription factor AP-1 complex, and AP-1 transcription factor: FOSB, JUND, JUNB, JUN, FOS, FOSL2
Mixed, incl. WW domain binding protein 11, and Dim1 family: TCERG1, Wbp11, SMU1, IK, WBP4, H0VUX9_CAVPO, PQBP1, MFAP1, UBL5, ZMAT2, TXNL4B, PRPF38A
Mixed, incl. Pre-mRNA-splicing factor 38, and Transcription elongation regulator 1-like: TCERG1, MFAP1, UBL5, ZMAT2, PRPF38A
U2-type spliceosomal complex, and DEAD-box helicase, OB fold: TFIP11, YJU2, AQR, CDC5L, RBM22, DDX50, GCFC2, WDR25, PLRG1, DHX33, CACTIN, CRNKL1, SLU7, SYF2, CWC15, DHX15, PPIL2, CWC22, DHX36, Ppil3, XAB2, PARPBP, SNW1, Cdc40, SNIP1, GPKOW, DHX38, BUD13, Isy1, SDE2, CWC25, DDX21, PPWD1, PRPF19, ENSCPOP00000021670, SRRM2, BUD31, DHX35, Prpf18, DHX34, PRKRIP1, PPIE, FAM32A, CTNNBL1, Cwc27, RNF113A, RBMX2, ENSCPOP00000029996, DHX8, PPIL1, SRRM3, ENSCPOP00000031703, ENSCPOP00000031704, DHX16, CCDC12, BCAS2, NKAPL
Mixed, incl. U2-type catalytic step 2 spliceosome, and Cyclophilin-type peptidyl-prolyl cis-trans isomerase, cyclophilin A-like: YJU2, AQR, CDC5L, RBM22, DDX50, WDR25, PLRG1, DHX33, CACTIN, CRNKL1, SLU7, SYF2, CWC15, PPIL2, CWC22, Ppil3, XAB2, PARPBP, SNW1, Cdc40, SNIP1, GPKOW, DHX38, BUD13, Isy1, SDE2, CWC25, PPWD1, PRPF19, ENSCPOP00000021670, SRRM2, BUD31, DHX35, Prpf18, DHX34, PRKRIP1, PPIE, FAM32A, CTNNBL1, Cwc27, RNF113A, RBMX2, ENSCPOP00000029996, DHX8, PPIL1, SRRM3, ENSCPOP00000031703, ENSCPOP00000031704, DHX16, CCDC12, BCAS2, NKAPL
Mixed, incl. U2-type catalytic step 2 spliceosome, and Cyclophilin-type peptidyl-prolyl cis-trans isomerase, cyclophilin A-like: YJU2, AQR, CDC5L, RBM22, WDR25, PLRG1, CRNKL1, SLU7, SYF2, CWC15, PPIL2, CWC22, Ppil3, XAB2, PARPBP, SNW1, Cdc40, SNIP1, GPKOW, DHX38, BUD13, Isy1, CWC25, PPWD1, PRPF19, ENSCPOP00000021670, SRRM2, BUD31, DHX35, Prpf18, DHX34, PPIE, CTNNBL1, Cwc27, RNF113A, RBMX2, ENSCPOP00000029996, PPIL1, SRRM3, ENSCPOP00000031703, ENSCPOP00000031704, DHX16, CCDC12, BCAS2
Mixed, incl. U2-type catalytic step 2 spliceosome, and Spliceosomal conformational changes to generate catalytic conformation: YJU2, AQR, CDC5L, RBM22, PLRG1, CRNKL1, SLU7, CWC15, CWC22, XAB2, SNW1, Cdc40, SNIP1, GPKOW, DHX38, BUD13, Isy1, CWC25, PRPF19, ENSCPOP00000021670, SRRM2, BUD31, DHX35, Prpf18, DHX34, PPIE, CTNNBL1, Cwc27, RNF113A, RBMX2, SRRM3, ENSCPOP00000031703, ENSCPOP00000031704, DHX16, BCAS2
Prp19 complex, and U2-type catalytic step 2 spliceosome: YJU2, AQR, CDC5L, RBM22, PLRG1, CRNKL1, SLU7, CWC15, XAB2, SNW1, Cdc40, DHX38, Isy1, CWC25, PRPF19, ENSCPOP00000021670, SRRM2, BUD31, DHX35, Prpf18, DHX34, PPIE, CTNNBL1, SRRM3, ENSCPOP00000031704, BCAS2
Prp19 complex, and Positive regulation of androgen receptor activity: AQR, CDC5L, RBM22, PLRG1, CRNKL1, CWC15, XAB2, SNW1, Isy1, PRPF19, BUD31, PPIE, CTNNBL1, BCAS2
Prp19 complex, and Positive regulation of androgen receptor activity: RBM22, CRNKL1, XAB2, SNW1, Isy1, BUD31
Prp19 complex: CDC5L, PLRG1, CWC15, CTNNBL1, BCAS2
Mixed, incl. cwf21 domain, and Pre-mRNA-processing factor 17: SLU7, DHX38, ENSCPOP00000021670, SRRM3, ENSCPOP00000031704
Mixed, incl. Peptidyl-glycine modification, and Initiation factor eIF-4 gamma, MA3: CWC22, SNIP1, BUD13, RNF113A, RBMX2, ENSCPOP00000031703
Cyclophilin-type peptidyl-prolyl cis-trans isomerase, cyclophilin A-like, and post-mRNA release spliceosomal complex: SYF2, PPIL2, Ppil3, PPIL1, CCDC12
Mixed, incl. SDE2-like, C-terminal domain, and NF-kappa-B-activating protein: CACTIN, SDE2, PRKRIP1, FAM32A, DHX8, NKAPL
U2-type post-mRNA release spliceosomal complex, and GUCT (NUC152) domain: TFIP11, GCFC2, DHX15, DHX36, DDX21
Mixed, incl. CBF1-interacting co-repressor CIR, N-terminal domain, and Regulation of phosphorylation of RNA polymerase II C-terminal domain: DHX40, LENG1, PPIL4, NSRP1, CXorf56
